Organism: Dioscorea dumetorum
Source: MapMan bin assignment (PLAZA 5.0)

Genes assigned to this bin (2):
- DDU430G0193
- DDU902G0004

MapMan bin: RNA biosynthesis > DNA-dependent RNA polymerase (Pol) complexes > Pol I-V shared regulatory components > subunit 3
Identifier: 15.1.6.1
Parent bin: RNA biosynthesis > DNA-dependent RNA polymerase (Pol) complexes > Pol I-V shared regulatory components
